# Camta1
Organism: Rattus norvegicus (translated from human by orthology)
Identifier: A0A8I6G9L6

Regulation collected from pathway and interaction resources:
1. A0A0G2JSI8 regulates transcription of Camta1 [HTRIdb; PMID 20610535]
2. A6IUK8 regulates transcription of Camta1 [HTRIdb; PMID 21245298]
3. A6JNT8 regulates transcription of Camta1 [PAZAR; PMID 19505939]
4. Esr2 regulates transcription of Camta1 [PAZAR; PMID 21235772]